A KEGG organism pathway
Organism: Segniliparus rotundus (Prokaryotes > Bacteria > Actinomycetota > Segniliparus)
Derived from the reference map by orthology, which does not show that the pathway is active here.

[Reactions]
- Succinate + Quinone => Fumarate + Hydroquinone. Quinone + Succinate <=> Hydroquinone + Fumarate (R02164, EC 1.3.5.1). Catalysed by succinate dehydrogenase flavoprotein subunit: Srot_2156; succinate dehydrogenase iron-sulfur subunit: Srot_2157; succinate dehydrogenase cytochrome b subunit: Srot_2154; succinate dehydrogenase membrane anchor subunit: Srot_2155.

[Other genes on the map]
- Srot_1772: FAD-dependent pyridine nucleotide-disulfide oxidoreductase [K03885; EC 1.6.5.9]
- Srot_1059: Rieske (2Fe-2S) iron-sulfur domain protein [K03890; EC 7.1.1.8]
- Srot_1058: Cytochrome b/b6 domain protein [K03891; EC 7.1.1.8]
- Srot_1060: cytochrome c class I [K03889; EC 7.1.1.8]
- Srot_0468: protoheme IX farnesyltransferase [K02257; EC 2.5.1.141]
- Srot_1057: Cytochrome-c oxidase [K27109; EC 7.1.1.9]
- Srot_1061: Cytochrome-c oxidase [K02276; EC 7.1.1.9]
- Srot_1366: cytochrome c oxidase, subunit I [K02274; EC 7.1.1.9]
- Srot_1056: cytochrome c oxidase subunit II [K02275; EC 7.1.1.9]
- Srot_2074: cytochrome oxidase assembly [K02259; EC 1.17.99.9]
- Srot_1244: cytochrome bd ubiquinol oxidase subunit I [K00425; EC 7.1.1.7]
- Srot_1245: cytochrome d ubiquinol oxidase, subunit II [K00426; EC 7.1.1.7]
- Srot_0698: ATP synthase F1, alpha subunit [K02111; EC 7.1.2.2, 7.2.2.1]
- Srot_0700: ATP synthase F1, beta subunit [K02112; EC 7.1.2.2, 7.2.2.1]
- Srot_0699: ATP synthase F1, gamma subunit [K02115]
- Srot_0697: ATP synthase F1, delta subunit [K02113]
- Srot_0701: ATP synthase F1, epsilon subunit [K02114]
- Srot_0693: ATP synthase F0, [K02108]
- Srot_0695: ATP synthase F0,
- Srot_0696: H+transporting two-sector ATPase B/B' subunit [K02109]
- Srot_0694: ATP synthase F0, [K02110]

Name of this pathway: Oxidative phosphorylation - Segniliparus rotundus
KEGG pathway srt00190
Class: Metabolism > Energy metabolism

[Modules complete in this genome]
- Succinate dehydrogenase, prokaryotes (M00149)
- Cytochrome bc1 complex respiratory unit (M00151)
- Cytochrome c oxidase, prokaryotes (M00155)
- F-type ATPase, prokaryotes and chloroplasts (M00157)
